Pathway: Ribosome - Synechocystis sp. PCC 6803
KEGG pathway syz03010
Organism: Synechocystis sp. PCC 6803 (Prokaryotes > Bacteria > Cyanobacteriota > Synechocystis)
Genes are placed on KEGG's reference pathway by orthology. The organism may not use every step.
Class: Genetic Information Processing > Translation

[Genes]
  rrn16Sa (MYO_122280): 16S ribosomal RNA [K01977]
  rrn16Sb (MYO_129980): 16S ribosomal RNA [K01977]
  rrn23Sa (MYO_122260): 23S ribosomal RNA [K01980]
  rrn23Sb (MYO_130000): 23S ribosomal RNA [K01980]
  rrn5Sa (MYO_122250): 5S ribosomal RNA [K01985]
  rrn5Sb (MYO_130010): 5S ribosomal RNA [K01985]
  rps1 (MYO_110050): 30S ribosomal protein S1 [K02945]
  rps1 (MYO_116680): 30S ribosomal protein S1 [K02945]
  rps2 (MYO_115860): 30S ribosomal protein S2 [K02967]
  rps3 (MYO_17740): 30S ribosomal protein S3 [K02982]
  rps4 (MYO_123650): 30S ribosomal protein S4 [K02986]
  rps5 (MYO_17640): 30S ribosomal protein S5 [K02988]
  rps6 (MYO_111150): 30S ribosomal protein S6 [K02990]
  rps7 (MYO_117660): 30S ribosomal protein S7 [K02992]
  rps8 (MYO_17670): 30S ribosomal protein S8 [K02994]
  rps9 (MYO_17520): 30S ribosomal protein S9 [K02996]
  rps10 (MYO_117630): 30S ribosomal protein S10 [K02946]
  rps11 (MYO_17570): 30S ribosomal protein S11 [K02948]
  rps12 (MYO_117670): 30S ribosomal protein S12 [K02950]
  rps13 (MYO_17580): 30S ribosomal protein S13 [K02952]
  rps14 (MYO_124060): 30S ribosomal protein S14 [K02954]
  rps15 (MYO_13090): 30S ribosomal protein S15 [K02956]
  rps16 (MYO_119550): 30S ribosomal protein S16 [K02959]
  rps17 (MYO_17710): 30S ribosomal protein S17 [K02961]
  rps18 (MYO_125720): 30S ribosomal protein S18 [K02963]
  rps19 (MYO_17760): 30S ribosomal protein S19 [K02965]
  rps20 (MYO_17980): 30S ribosomal protein S20 [K02968]
  rps21 (MYO_122240): 30S ribosomal protein S21 [K02970]
  MYO_125360: hypothetical protein [K19032]
  rpl1 (MYO_18490): 50S ribosomal protein L1 [K02863]
  rpl2 (MYO_17770): 50S ribosomal protein L2 [K02886]
  rpl3 (MYO_17800): 50S ribosomal protein L3 [K02906]
  rpl4 (MYO_17790): 50S ribosomal protein L4 [K02926]
  rpl5 (MYO_17680): 50S ribosomal protein L5 [K02931]
  rpl6 (MYO_17660): 50S ribosomal protein L6 [K02933]
  rpl9 (MYO_116130): 50S ribosomal protein L9 [K02939]
  rpl10 (MYO_18480): 50S ribosomal protein L10 [K02864]
  rpl11 (MYO_18500): 50S ribosomal protein L11 [K02867]
  MYO_114010: 50S ribosomal protein L12-like protein [K02935]
  rpl12 (MYO_18470): 50S ribosomal protein L12 [K02935]
  rpl13 (MYO_17530): 50S ribosomal protein L13 [K02871]
  rpl14 (MYO_17700): 50S ribosomal protein L14 [K02874]
  rpl15 (MYO_17630): 50S ribosomal protein L15 [K02876]
  rpl16 (MYO_17730): 50S ribosomal protein L16 [K02878]
  rpl17 (MYO_17550): 50S ribosomal protein L17 [K02879]
  rpl18 (MYO_17650): 50S ribosomal protein L18 [K02881]
  rpl19 (MYO_18540): 50S ribosomal protein L19 [K02884]
  rpl20 (MYO_121770): 50S ribosomal protein L20 [K02887]
  rpl21 (MYO_118030): 50S ribosomal protein L21 [K02888]
  rpl22 (MYO_17750): 50S ribosomal protein L22 [K02890]
  rpl23 (MYO_17780): 50S ribosomal protein L23 [K02892]
  rpl24 (MYO_17690): 50S ribosomal protein L24 [K02895]
  MYO_17480: hypothetical protein [K02897]
  rpl27 (MYO_118040): 50S ribosomal protein L27 [K02899]
  rpl28 (MYO_12920): 50S ribosomal protein L28 [K02902]
  rpl29 (MYO_17720): 50S ribosomal protein L29 [K02904]
  rpl31 (MYO_17510): 50S ribosomal protein L31 [K02909]
  rps32 (MYO_14640): 50S ribosomal protein L32 [K02911]
  rpl33 (MYO_125710): 50S ribosomal protein L33 [K02913]
  rpl34 (MYO_116820): 50S ribosomal protein L34 [K02914]
  rpl35 (MYO_121780): 50S ribosomal protein L35 [K02916]
  rpl36 (MYO_17590): 50S ribosomal protein L36 [K02919]
